MapMan bin: Protein biosynthesis > aminoacyl-tRNA synthetase activities > isoleucine-tRNA ligase
Species: Miscanthus sinensis
Database: MapMan bin assignment (PLAZA 5.0)
Identifier: 17.2.11
Parent bin: Protein biosynthesis > aminoacyl-tRNA synthetase activities

Genes assigned to this bin (3):
- Misin07G510900
- Misin07G511000
- Misin08G290000
